Slk
Organism: Rattus norvegicus (translated from human by orthology)
Modification: phosphorylation
Evidence: text mining, prediction, high-throughput screens or automatic expansion of pathway diagrams; not curated as such by hand; the effect may be indirect

Proteins and sites reported downstream:
1. Plk1: Thr210 [REACH, RLIMS-P; PMID 27662907]
2. Rhoa: Ser188 [REACH, RLIMS-P; PMID 18420945, 20377524]